Galactose metabolism in Streptomyces flavovariabilis NRRL B 16367
Subsystem of EMBL GEMs Streptomyces flavovariabilis NRRL B 16367, a genome-scale metabolic model of Streptomyces flavovariabilis NRRL B 16367. It holds 4 reactions and 3 genes.
The model file names no subsystems; reactions are grouped by the subsystem or pathway that their identifiers have in BiGG, VMH, KEGG or MetaCyc, so a group may be only a fragment of its pathway.

- Alpha-D-Galactose 1-phosphate + H+ + UTP <-> Diphosphate + UDPgalactose in the cytosol. Galactose 1 phosphate uridylyltransferase (EC 2.7.7.64), encoded by WP_031138664.1.
- H2O + Raffinose -> D-Galactose + Sucrose in the cytosol. Raffinose galactohydrolase (EC 3.2.1.22), encoded by WP_031135160.1.
- H2O + Tryptophanyl-beta-D-glucuronide -> D-Glucuronate + H+ + L-Tryptophan in the cytosol. Beta-glucuronidase (tryptophanyl), encoded by WP_031135545.1.
- L-Tryptophan + UDP-D-glucuronate <-> UDP + Tryptophanyl-beta-D-glucuronide in the cytosol. Glucuronosyltransferase (tryptophanyl), no gene assigned.

Genes: WP_031138664.1, WP_031135545.1, WP_031135160.1